Organism: Lupinus albus
Source: MapMan bin assignment (PLAZA 5.0)

Transporter (2):
Lalb_Chr19g0138911, Lalb_Chr01g0002211

MapMan bin: Phytohormone action > salicylic acid > transport
Identifier: 11.8.4
Parent bin: Phytohormone action > salicylic acid
Child terms with annotated genes: Phytohormone action > salicylic acid > transport > salicylic acid transporter (EDS5) (2)
